Thiamine diphosphate biosynthesis in Paramuricea clavata

Class: Cofactor biosynthesis. Proteins placed by automatic annotation (unreviewed entries).

Sub-pathway: 4-methyl-5-(2-phosphoethyl)-thiazole from 5-(2-hydroxyethyl)-4-methylthiazole
Step 1 of 1: hydroxyethylthiazole kinase (EC 2.7.1.50). Genes: PACLA_8A041487 (A0A6S7HD18)
  5-(2-hydroxyethyl)-4-methylthiazole + ATP = 4-methyl-5-(2-phosphooxyethyl)-thiazole + ADP + H(+) [RHEA:24212]

Sub-pathway: thiamine diphosphate from thiamine
Step 1 of 1: thiamine diphosphokinase (EC 2.7.6.2). Genes: PACLA_8A063063 (A0A7D9HUP8)
  thiamine + ATP = thiamine diphosphate + AMP + H(+) [RHEA:11576]
  thiamine + UTP = thiamine diphosphate + UMP + H(+) [RHEA:79423]
